Organism: Homo sapiens

Predicted complexes listed under this subunit:
ANKK1, [this subunit] [hu.MAP3]

Subunit: ESRP2